A KEGG organism pathway
Organism: Mucilaginibacter saanensis (Prokaryotes > Bacteria > Bacteroidota > Mucilaginibacter)
Derived from the reference map by orthology, which does not show that the pathway is active here.
Only part of this genome's gene assignments is listed here.

Genes
rpoB (HDF21_03735): DNA-directed RNA polymerase subunit beta [K03043; EC 2.7.7.6]
rpoC (HDF21_03730): DNA-directed RNA polymerase subunit beta' [K03046; EC 2.7.7.6]

Name of this pathway: RNA polymerase - Mucilaginibacter saanensis
KEGG pathway msae03020
Class: Genetic Information Processing > Transcription
